Organism: Lotus japonicus
Source: MapMan bin assignment (PLAZA 5.0)

Genes assigned to this bin (2):
- Lj4g0020981
- Lj2g0014905

MapMan bin: Cellular respiration > tricarboxylic acid cycle > isocitrate dehydrogenase heterodimer > regulatory component
Identifier: 2.3.3.2
Parent bin: Cellular respiration > tricarboxylic acid cycle > isocitrate dehydrogenase heterodimer
